L-phenylalanine biosynthesis in Sharpea porci

Class: Amino-acid biosynthesis. Proteins placed by automatic annotation (unreviewed entries).

Sub-pathway: phenylpyruvate from prephenate
Step 1 of 1: prephenate dehydratase (EC 4.2.1.51); chorismate mutase (EC 5.4.99.5). Genes: FYJ79_07050 (A0A844FV94)
  prephenate + H(+) = 3-phenylpyruvate + CO2 + H2O [RHEA:21648]
  chorismate = prephenate [RHEA:13897]
